DNA damage response > nucleotide excision repair (NER) > multi-functional TFIIh complex > core module > subunit SSL1
Oryza sativa ssp. japonica, MapMan bin assignment (PLAZA 5.0)

Identifier: 14.6.3.2.2
Parent bin: DNA damage response > nucleotide excision repair (NER) > multi-functional TFIIh complex > core module

Genes assigned to this bin (1):
- LOC4336358 (general transcription factor IIH subunit 2)
